Integrated stress response (ISR) signaling pathway - Novosphingobium capsulatum
KEGG pathway ncp04156
Organism: Novosphingobium capsulatum (Prokaryotes > Bacteria > Alphaproteobacteria > Novosphingobium)
Derived from the reference map by orthology, which does not show that the pathway is active here.
Only part of this genome's gene assignments is listed here.
Class: Cellular Processes > Cell growth and death

Genes:
* dnaK (U0041_13615): molecular chaperone DnaK [K04043]
* groL (U0041_01415): chaperonin GroEL [K04077; EC 5.6.1.7]
* htpG (U0041_17760): molecular chaperone HtpG [K04079]
